A KEGG organism pathway
Organism: Aquirufa nivalisilvae (Prokaryotes > Bacteria > Bacteroidota > Aquirufa)
Derived from the reference map by orthology, which does not show that the pathway is active here.

Genes:
  HME7025_00303: 16S ribosomal RNA [K01977]
  HME7025_00982: 16S ribosomal RNA [K01977]
  HME7025_02287: 16S ribosomal RNA [K01977]
  HME7025_00306: 23S ribosomal RNA [K01980]
  HME7025_00979: 23S ribosomal RNA [K01980]
  HME7025_02284: 23S ribosomal RNA [K01980]
  HME7025_00307: 5S ribosomal RNA [K01985]
  HME7025_00978: 5S ribosomal RNA [K01985]
  HME7025_02283: 5S ribosomal RNA [K01985]
  HME7025_00216: 30S ribosomal protein S1 [K02945]
  HME7025_00613: 30S ribosomal protein S2, chloroplastic [K02967]
  HME7025_02431: 30S ribosomal protein S3 [K02982]
  HME7025_02411: 30S ribosomal protein S4 [K02986]
  HME7025_02420: 30S ribosomal protein [K02988]
  HME7025_00495: 30S ribosomal protein S6 [K02990]
  HME7025_02293: 30S ribosomal protein S7 [K02992]
  HME7025_02423: 30S ribosomal protein S8 [K02994]
  HME7025_00614: 30S ribosomal protein S9 [K02996]
  HME7025_02322: 30S ribosomal protein S10 [K02946]
  HME7025_02412: 30S ribosomal protein S11 [K02948]
  HME7025_02294: 30S ribosomal protein S12, chloroplastic [K02950]
  HME7025_02413: Cyanelle 30S ribosomal protein S13 [K02952]
  HME7025_02424: 30S ribosomal protein S14 [K02954]
  HME7025_01598: 30S ribosomal protein S15 [K02956]
  HME7025_01332: 30S ribosomal protein S16 [K02959]
  HME7025_02428: 30S ribosomal protein S17 [K02961]
  HME7025_00496: 30S ribosomal protein S18 [K02963]
  HME7025_02433: 30S ribosomal protein S19, chloroplastic [K02965]
  HME7025_01268: 30S ribosomal protein S20 [K02968]
  HME7025_01678: 30S ribosomal protein S21 [K02970]
  HME7025_00317: 50S ribosomal protein L1 [K02863]
  HME7025_02434: 50S ribosomal protein L2 [K02886]
  HME7025_02437: 50S ribosomal protein L3 [K02906]
  HME7025_02436: 50S ribosomal protein L4 [K02926]
  HME7025_02425: 50S ribosomal protein L5 [K02931]
  HME7025_02422: 50S ribosomal protein L6 [K02933]
  HME7025_00497: 50S ribosomal protein L9 [K02939]
  HME7025_00316: 50S ribosomal protein L10 [K02864]
  HME7025_00318: 50S ribosomal protein L11 [K02867]
  HME7025_00315: 50S ribosomal protein L7/L12 [K02935]
  HME7025_00615: 50S ribosomal protein L13 [K02871]
  HME7025_02427: 50S ribosomal protein L14 [K02874]
  HME7025_02418: 50S ribosomal protein L15 [K02876]
  HME7025_02430: 50S ribosomal protein L16, chloroplastic [K02878]
  HME7025_02409: 50S ribosomal protein L17 [K02879]
  HME7025_02421: 50S ribosomal protein L18 [K02881]
  HME7025_00366: 50S ribosomal protein L19 [K02884]
  HME7025_01479: 50S ribosomal protein L20 [K02887]
  HME7025_00054: 50S ribosomal protein L21 [K02888]
  HME7025_02432: 50S ribosomal protein L22 [K02890]
  HME7025_02435: 50S ribosomal protein L23, chloroplastic [K02892]
  HME7025_02426: 50S ribosomal protein L24 [K02895]
  HME7025_01498: 50S ribosomal protein L25 [K02897]
  HME7025_00055: 50S ribosomal protein L27, chloroplastic [K02899]
  HME7025_00589: 50S ribosomal protein L28 [K02902]
  HME7025_02429: 50S ribosomal protein L29 [K02904]
  HME7025_02419: 50S ribosomal protein L30 [K02907]
  HME7025_02034: 50S ribosomal protein L31 type [K02909]
  HME7025_00621: 50S ribosomal protein L32 [K02911]
  HME7025_02305: 50S ribosomal protein L33 [K02913]
  HME7025_02324: 50S ribosomal protein L34 [K02914]
  HME7025_01480: 50S ribosomal protein L35 [K02916]
  HME7025_02414: 50S ribosomal protein L36 [K02919]

This pathway is Ribosome - Aquirufa nivalisilvae.
KEGG pathway psez03010
Class: Genetic Information Processing > Translation
